A KEGG organism pathway
Organism: Mycolicibacterium rhodesiae (Prokaryotes > Bacteria > Actinomycetota > Mycolicibacterium)
Genes are placed on KEGG's reference pathway by orthology. The organism may not use every step.

Reactions
  5-Aminopentanoate <=> 5-Oxopentanoate. 5-Aminopentanoate + 2-Oxoglutarate <=> 5-Oxopentanoate + L-Glutamate (R02274, EC 2.6.1.48). Catalysed by 4-aminobutyrate aminotransferase / (S)-3-amino-2-methylpropionate transaminase / 5-aminovalerate transaminase: MycrhN_5469.
  5-Oxopentanoate <=> Glutarate. 5-Oxopentanoate + NAD+ + H2O <=> Glutarate + NADH + H+ (R02401, EC 1.2.1.20). Catalysed by succinate-semialdehyde dehydrogenase / glutarate-semialdehyde dehydrogenase: MycrhN_0115, MycrhN_3309.
  (S)-2-Hydroxyglutarate => 2-Oxoglutarate. (S)-2-Hydroxyglutarate + Quinone <=> 2-Oxoglutarate + Hydroquinone (R12217, EC 1.1.5.13). Catalysed by (S)-2-hydroxyglutarate dehydrogenase: MycrhN_4984.
  Crotonoyl-CoA => (S)-3-Hydroxybutanoyl-CoA. (S)-3-Hydroxybutanoyl-CoA <=> Crotonoyl-CoA + H2O (R03026, EC 4.2.1.17). Catalysed by enoyl-CoA hydratase: MycrhN_3506, MycrhN_4099, MycrhN_5293, MycrhN_5967; 3-hydroxyacyl-CoA dehydrogenase / enoyl-CoA hydratase / 3-hydroxybutyryl-CoA epimerase: MycrhN_2617.
  (S)-3-Hydroxybutanoyl-CoA <=> Acetoacetyl-CoA. (S)-3-Hydroxybutanoyl-CoA + NAD+ <=> Acetoacetyl-CoA + NADH + H+ (R01975, EC 1.1.1.35). Catalysed by 3-hydroxyacyl-CoA dehydrogenase / enoyl-CoA hydratase / 3-hydroxybutyryl-CoA epimerase: MycrhN_2617.
  Acetoacetyl-CoA => Acetyl-CoA. 2 Acetyl-CoA <=> CoA + Acetoacetyl-CoA (R00238, EC 2.3.1.16, 2.3.1.9). Catalysed by acetyl-CoA C-acetyltransferase: MycrhN_0943, MycrhN_1482, MycrhN_2312, MycrhN_2616, MycrhN_3024, MycrhN_3108, MycrhN_3317, MycrhN_3510, MycrhN_3850, MycrhN_4854, MycrhN_5191, MycrhN_6068, MycrhN_6080.
  L-2-Aminoadipate 6-semialdehyde <=> L-2-Aminoadipate (R13037). Catalysed by L-aminoadipate-semialdehyde dehydrogenase: MycrhN_0463.
  Enzyme N6-(dihydrolipoyl)lysine => Enzyme N6-(lipoyl)lysine. Enzyme N6-(dihydrolipoyl)lysine + NAD+ <=> Enzyme N6-(lipoyl)lysine + NADH + H+ (R07618, EC 1.8.1.4). Catalysed by dihydrolipoyl dehydrogenase: MycrhN_1181.
  4-Trimethylammoniobutanal => 4-Trimethylammoniobutanoate. 4-Trimethylammoniobutanal + NAD+ + H2O <=> 4-Trimethylammoniobutanoate + NADH + H+ (R03283, EC 1.2.1.3). Catalysed by aldehyde dehydrogenase (NAD+): MycrhN_0082, MycrhN_1143, MycrhN_1503, MycrhN_1617, MycrhN_2414, MycrhN_2723, MycrhN_3138, MycrhN_4029, MycrhN_4762, MycrhN_5764, MycrhN_5826, MycrhN_6162, MycrhN_6218, MycrhN_6261.

The pathway described above: Lysine degradation - Mycolicibacterium rhodesiae
KEGG pathway mrh00310
Class: Metabolism > Amino acid metabolism
